Organism: Pisum sativum
Source: MapMan bin assignment (PLAZA 5.0)

Genes assigned to this bin (1):
- Psat1g124400

MapMan bin: Protein translocation > nucleus > nucleocytoplasmic transport > nuclear pore complex (NPC) > outer ring > scaffold nucleoporin (SEH1)
Identifier: 23.5.1.1.1.7
Parent bin: Protein translocation > nucleus > nucleocytoplasmic transport > nuclear pore complex (NPC) > outer ring
